Glyoxylate and dicarboxylate metabolism - Saccharomonospora viridis
KEGG pathway svi00630
Organism: Saccharomonospora viridis (Prokaryotes > Bacteria > Actinomycetota > Saccharomonospora)
The steps and any description are KEGG's general ones. This genome's genes are matched to them by orthology.
Class: Metabolism > Carbohydrate metabolism

Glyoxylate cycle (module M00012, complete in this genome)
1) Acetyl-CoA + Oxaloacetate <=> Citrate. Citrate + CoA <=> Acetyl-CoA + H2O + Oxaloacetate (R00351, EC 2.3.3.1). Catalysed by citrate synthase: Svir_33820, Svir_33600.
2) Citrate <=> cis-Aconitate. Citrate <=> cis-Aconitate + H2O (R01325, EC 4.2.1.3). Catalysed by aconitate hydratase: Svir_23930, Svir_22420.
3) cis-Aconitate <=> Isocitrate. Isocitrate <=> cis-Aconitate + H2O (R01900, EC 4.2.1.3). Catalysed by aconitate hydratase: Svir_23930, Svir_22420.
4) Isocitrate => Glyoxylate. Isocitrate <=> Succinate + Glyoxylate (R00479, EC 4.1.3.1). Catalysed by isocitrate/methylisocitrate lyase: Svir_28360.
5) Acetyl-CoA + Glyoxylate <=> (S)-Malate. (S)-Malate + CoA <=> Acetyl-CoA + H2O + Glyoxylate (R00472, EC 2.3.3.9). Catalysed by malate synthase: Svir_09650, Svir_28350.
6) (S)-Malate <=> Oxaloacetate. (S)-Malate + NAD+ <=> Oxaloacetate + NADH + H+ (R00342, EC 1.1.1.37). Catalysed by malate dehydrogenase: Svir_19950.

Propanoyl-CoA metabolism, propanoyl-CoA => succinyl-CoA (module M00741, complete in this genome)
1) Propanoyl-CoA => (S)-Methylmalonyl-CoA. ATP + Propanoyl-CoA + HCO3- <=> ADP + Orthophosphate + (S)-Methylmalonyl-CoA (R01859, EC 6.4.1.3). Catalysed by propionyl-CoA carboxylase beta subunit: Svir_05890; acetyl-CoA/propionyl-CoA/long-chain acyl-CoA carboxylase, biotin carboxylase, biotin carboxyl carrier protein: Svir_05850; acyl-CoA carboxylase epsilon subunit: Svir_05880.
2) (S)-Methylmalonyl-CoA => (R)-Methylmalonyl-CoA. (R)-Methylmalonyl-CoA <=> (S)-Methylmalonyl-CoA (R02765, EC 5.1.99.1). Catalysed by methylmalonyl-CoA/ethylmalonyl-CoA epimerase: Svir_28560.
3) (R)-Methylmalonyl-CoA <=> Succinyl-CoA (R00833, EC 5.4.99.2). Catalysed by methylmalonyl-CoA mutase: Svir_05670, Svir_05680.

Further reactions
  Acetyl-CoA => Acetoacetyl-CoA. 2 Acetyl-CoA <=> CoA + Acetoacetyl-CoA (R00238, EC 2.3.1.9). Catalysed by acetyl-CoA C-acetyltransferase: Svir_18950, Svir_20230, Svir_28550, Svir_38960, Svir_18000, Svir_31900, Svir_30250.
  (2S)-Ethylmalonyl-CoA <=> (2R)-Ethylmalonyl-CoA (R09979, EC 5.1.99.1). Catalysed by methylmalonyl-CoA/ethylmalonyl-CoA epimerase: Svir_28560.
  2-Phosphoglycolate => Glycolate. 2-Phosphoglycolate + H2O <=> Glycolate + Orthophosphate (R01334, EC 3.1.3.18). Catalysed by phosphoglycolate phosphatase: Svir_34060, Svir_30410.
  Glycolate + Oxygen <=> Glyoxylate + Hydrogen peroxide (R00475, EC 1.1.3.15). Catalysed by glycolate dehydrogenase FAD-linked subunit: Svir_38310, Svir_02320, Svir_30220; glycolate dehydrogenase FAD-binding subunit: Svir_02310; glycolate dehydrogenase iron-sulfur subunit: Svir_02300.
  Hydrogen peroxide => Oxygen. 2 Hydrogen peroxide <=> Oxygen + 2 H2O (R00009, EC 1.11.1.6). Catalysed by catalase: Svir_20430, Svir_14080, Svir_21110.
  Glycine => L-Serine. 5,10-Methylenetetrahydrofolate + Glycine + H2O <=> Tetrahydrofolate + L-Serine (R00945, EC 2.1.2.1). Catalysed by glycine hydroxymethyltransferase: Svir_13350, Svir_18800.
  Hydroxypyruvate => D-Glycerate. D-Glycerate + NAD+ <=> Hydroxypyruvate + NADH + H+ (R01388, EC 1.1.1.26). Catalysed by glyoxylate reductase: Svir_12970.
  Glycine => Ammonia. Glycine + Tetrahydrofolate + NAD+ <=> 5,10-Methylenetetrahydrofolate + Ammonia + CO2 + NADH + H+ (R01221, EC 1.4.1.27). Catalysed by glycine cleavage system P protein (glycine dehydrogenase): Svir_13320; dihydrolipoyl dehydrogenase: Svir_10500, Svir_11020; glycine cleavage system T protein (aminomethyltransferase): Svir_13330; glycine cleavage system H protein: Svir_13340.
  Formate <=> CO2. Formate + NAD+ <=> H+ + CO2 + NADH (R00519, EC 1.17.1.9). Catalysed by formate dehydrogenase major subunit: Svir_19190; formate dehydrogenase iron-sulfur subunit: Svir_19180.
  2-Oxoglutarate + Glyoxylate => 2-Hydroxy-3-oxoadipate. 2-Hydroxy-3-oxoadipate + CO2 <=> 2-Oxoglutarate + Glyoxylate (R00474, EC 2.2.1.5). Catalysed by multifunctional 2-oxoglutarate metabolism enzyme: Svir_30580.
  Glycolate => Glyoxylate. Glycolate + Acceptor <=> Glyoxylate + Reduced acceptor (R00476, EC 1.1.99.14). Catalysed by glycolate dehydrogenase FAD-linked subunit: Svir_38310, Svir_02320, Svir_30220; glycolate dehydrogenase FAD-binding subunit: Svir_02310; glycolate dehydrogenase iron-sulfur subunit: Svir_02300.
  Glycolate <=> Glyoxylate. Glycolate + NAD+ <=> Glyoxylate + NADH + H+ (R00717, EC 1.1.1.26). Catalysed by glyoxylate reductase: Svir_12970.
  L-Glutamate => L-Glutamine. ATP + L-Glutamate + Ammonia <=> ADP + Orthophosphate + L-Glutamine (R00253, EC 6.3.1.2). Catalysed by glutamine synthetase: Svir_07430, Svir_07500.
  D-Glycerate => 2-Phospho-D-glycerate. D-Glycerate + ATP <=> 2-Phospho-D-glycerate + ADP (R08572, EC 2.7.1.165). Catalysed by glycerate 2-kinase: Svir_12960.
  Acetate => Acetyl-CoA. ATP + Acetate + CoA <=> AMP + Diphosphate + Acetyl-CoA (R00235, EC 6.2.1.1). Catalysed by acetyl-CoA synthetase: Svir_22620, Svir_36010.
  4-Hydroxy-2-oxoglutarate <=> Pyruvate + Glyoxylate (R00470, EC 4.1.3.42). Catalysed by 2-dehydro-3-deoxyphosphogluconate aldolase / (4S)-4-hydroxy-2-oxoglutarate aldolase: Svir_27790.
  N-Formylderivatives => Formate. Formamide + H2O <=> Formate + Ammonia (R00524, EC 3.5.1.49). Catalysed by formamidase: Svir_19680, Svir_21390.
  N-Formylderivatives => Formate. 10-Formyltetrahydrofolate + H2O <=> Formate + Tetrahydrofolate (R00944, EC 3.5.1.10). Catalysed by formyltetrahydrofolate deformylase: Svir_18880, Svir_02600, Svir_11670.
  N-Formylderivatives => Formate. L-Formylkynurenine + H2O <=> Formate + L-Kynurenine (R01959, EC 3.5.1.9). Catalysed by arylformamidase: Svir_18460.
  meso-Tartaric acid <=> 2-Hydroxy-3-oxosuccinate. meso-Tartaric acid + NAD+ <=> 2-Hydroxy-3-oxosuccinate + NADH + H+ (R02545, EC 1.1.1.93). Catalysed by tartrate dehydrogenase/decarboxylase / D-malate dehydrogenase: Svir_30170.
  (R,R)-Tartaric acid <=> 2-Hydroxy-3-oxosuccinate. (R,R)-Tartaric acid + NAD+ <=> 2-Hydroxy-3-oxosuccinate + NADH + H+ (R06180, EC 1.1.1.93). Catalysed by tartrate dehydrogenase/decarboxylase / D-malate dehydrogenase: Svir_30170.

Compounds on the reference map, across all species
Oxygen; CO2; Ammonia; Pyruvate; Acetyl-CoA; L-Glutamate; 2-Oxoglutarate; Hydrogen peroxide; Acetate; Oxaloacetate; Glycine; Succinate; Glyoxylate; Formate; L-Glutamine; L-Serine; Succinyl-CoA; Propanoyl-CoA; Glycerone phosphate; Butanoyl-CoA; (S)-Malate; Citrate; Glycolate; Hydroxypyruvate; 3-Phospho-D-glycerate; Oxalate; D-Glycerate; Glycolaldehyde; Isocitrate; Oxalyl-CoA; Acetoacetyl-CoA; cis-Aconitate; meso-Tartaric acid; 2-Phospho-D-glycerate; (S)-Methylmalonyl-CoA; Formyl-CoA; Crotonoyl-CoA; Pentanoyl-CoA; (R,R)-Tartaric acid; Dihydroxyfumarate; 2-Phosphoglycolate; 4-Hydroxy-2-oxoglutarate; 2-Hydroxy-3-oxopropanoate; D-Ribulose 1,5-bisphosphate; (R)-Methylmalonyl-CoA; Ethylene glycol; Mesaconate; 3-Ethylmalate; 3-Oxalomalate; 3-Propylmalate; Formyl phosphate; 2-Hydroxy-3-oxoadipate; 2-Hydroxy-3-oxosuccinate; trans-2,3-Epoxysuccinate; (R)-3-Hydroxybutanoyl-CoA; L-threo-3-Methylaspartate; L-Malyl-CoA; L-erythro-3-Methylmalyl-CoA; 2-Methylfumaryl-CoA; N-Formylderivatives; (2S)-Ethylmalonyl-CoA; (2S)-Methylsuccinyl-CoA; (2R)-Ethylmalonyl-CoA; D-Ribulose 1-phosphate

Modules complete in this genome
  Glyoxylate cycle (M00012)
  Propanoyl-CoA metabolism, propanoyl-CoA => succinyl-CoA (M00741)
  Glycine cleavage system (M00621)

Related pathways
  Glycolysis / Gluconeogenesis; Citrate cycle (TCA cycle); Pentose phosphate pathway; Ascorbate and aldarate metabolism; Fatty acid degradation; Purine metabolism; Alanine, aspartate and glutamate metabolism; Glycine, serine and threonine metabolism; Pyruvate metabolism; Carbon fixation by Calvin cycle; Vitamin B6 metabolism; Nitrogen metabolism
